A KEGG organism pathway
Organism: Felis catus (domestic cat) (Eukaryotes > Animals > Mammals > Carnivora)
Derived from the reference map by orthology, which does not show that the pathway is active here.

Interactions and regulation (reference wiring, genes placed by orthology)
* DCHS2/DCHS1/111559083 [DCHS1_2] indirectly activates the complex of WWC1 + NF2 + FRMD1/FRMD6.
* RASSF1 activates STK3.
* STK3 activates LATS1/LATS2 and MOB1A/MOB1B by phosphorylation.
* LATS1/LATS2 inhibits YAP1/WWTR1 by phosphorylation.
* RASSF6 inhibits STK3.
* FAT4 indirectly activates the complex of WWC1 + NF2 + FRMD1/FRMD6.
* CSNK1E indirectly activates the complex of WWC1 + NF2 + FRMD1/FRMD6.
* WWC1 indirectly activates the complex of SAV1 + STK3.
* RASSF2/RASSF4 inhibits STK3.
* LATS1/LATS2 inhibits YAP1 by phosphorylation.
* WTIP/LIMD1/AJUBA inhibits SAV1 and LATS1/LATS2.
* YAP1/WWTR1 binds TEAD2 group (TEAD2, TEAD4, TEAD1, TEAD3).
* DCHS2/DCHS1/111559083 [DCHS1_2] indirectly activates the complex of WWC1 + NF2.
* FAT4 indirectly activates the complex of WWC1 + NF2.
* CSNK1E indirectly activates the complex of WWC1 + NF2.
* WWC1 indirectly activates the complex of SAV1 + STK3.
* YAP1 binds TEAD2 group.
* LATS1/LATS2 inhibits YAP1.
* PAK1 indirectly activates TEAD2 group.

Genes
* DCHS2 (101100127): protocadherin-23 [K16507]
* DCHS1 (101093545): LOW QUALITY PROTEIN: protocadherin-16 [K16507]
* 111559083: LOW QUALITY PROTEIN: protocadherin-16-like [K16507]
* FAT4 (101085714): protocadherin Fat 4 [K16669]
* CSNK1E (101101321): casein kinase I isoform X1 [K08960; EC 2.7.11.1]
* NF2 (101087787): merlin isoform X3 [K16684]
* WWC1 (101092738): protein KIBRA isoform X1 [K16685]
* FRMD1 (101081897): FERM domain-containing protein 1 isoform X6 [K16821]
* FRMD6 (101097070): FERM domain-containing protein 6 isoform X4 [K16822]
* RASSF1 (101094657): ras association domain-containing protein 1 isoform X3 [K09850]
* RASSF6 (101081541): ras association domain-containing protein 6 isoform X1 [K09854]
* STK3 (101081440): serine/threonine-protein kinase 3 isoform X1 [K04412]
* SAV1 (101096154): protein salvador homolog 1 [K16686]
* LATS1 (101081470): serine/threonine-protein kinase LATS1 isoform X1 [K08791; EC 2.7.11.1]
* LATS2 (101093824): serine/threonine-protein kinase LATS2 isoform X1 [K08791; EC 2.7.11.1]
* MOB1A (101099872): MOB kinase activator 1A isoform X1 [K06685]
* MOB1B (101084106): MOB kinase activator 1B isoform X1 [K06685]
* WTIP (101082110): Wilms tumor protein 1-interacting protein [K16682]
* LIMD1 (101092500): LIM domain-containing protein 1 isoform X1 [K16682]
* AJUBA (101092118): LIM domain-containing protein ajuba [K16682]
* YAP1 (101101408): LOW QUALITY PROTEIN: transcriptional coactivator YAP1 [K16687]
* WWTR1 (101100243): WW domain-containing transcription regulator protein 1 [K16820]
* TEAD2 (101098180): transcriptional enhancer factor TEF-4 isoform X1 [K09448]
* TEAD4 (101089948): transcriptional enhancer factor TEF-3 isoform X1 [K09448]
* TEAD1 (101093890): transcriptional enhancer factor TEF-1 isoform X1 [K09448]
* TEAD3 (101090266): transcriptional enhancer factor TEF-5 [K09448]
* RASSF2 (101101378): ras association domain-containing protein 2 [K09851]
* RASSF4 (101098746): ras association domain-containing protein 4 isoform X1 [K09851]
* PAK1 (101087171): serine/threonine-protein kinase PAK 1 [K04409; EC 2.7.11.1]

This pathway is Hippo signaling pathway - multiple species - Felis catus (domestic cat).
KEGG pathway fca04392
Class: Environmental Information Processing > Signal transduction

Hippo signaling pathways control diverse aspects of cell proliferation, survival, and morphogenesis in eukaryotes. The core organization of these networks is conserved over a billion years of evolution, with related forms described in animals and fungi. In Drosophila and mammals, Hippo/MST co-operate with Mats/Mob1 and Salvador/WW45 to activate Warts/LATS, which negatively regulates Yorkie/YAP. Yorkie/YAP interact with Scalloped/TEAD to promote gene transcriptions and control organ size through the balance between cell proliferation and apoptosis. In C. elegans, WTS-1 YAP-1 EGL-44 axis is conserved and regulates thermotolerance and healthy lifespan. In S. cerevisiae, the LATS-related Dbf2 or Dbf20 kinase in complex with Mob1 controls mitotic exit and cytokinesis, and the Hippo/MST family of kinases, STE-20, modulates Tec1, the putative yeast TEAD ortholog.
